Biosynthesis of various antibiotics - Thermodesulfovibrio obliviosus
KEGG pathway tob00998
Organism: Thermodesulfovibrio obliviosus (Prokaryotes > Bacteria > Nitrospirota > Thermodesulfovibrio)
Genes are placed on KEGG's reference pathway by orthology. The organism may not use every step.
Only part of this genome's gene assignments is listed here.
Class: Metabolism > Biosynthesis of other secondary metabolites

[Reactions]
* Anthraniloyl-CoA => 2-Methylquinolin-4-ol. Anthraniloyl-CoA + 2 Malonyl-CoA <=> 2-Methylquinolin-4-ol + 3 CO2 + 3 CoA (R12049, EC 2.3.1.-). Catalysed by acyl carrier protein: acpP (V4D31_06055).
